MapMan bin: DNA damage response > mismatch repair (MMR) > MSH2-x mismatch repair heterodimer components
Species: Brassica napus
Database: MapMan bin assignment (PLAZA 5.0)
Identifier: 14.7.1
Parent bin: DNA damage response > mismatch repair (MMR)
Child terms with annotated genes: DNA damage response > mismatch repair (MMR) > MSH2-x mismatch repair heterodimer components > component MSH2 (2); DNA damage response > mismatch repair (MMR) > MSH2-x mismatch repair heterodimer components > component MSH3 (2); DNA damage response > mismatch repair (MMR) > MSH2-x mismatch repair heterodimer components > component MSH6 (2); DNA damage response > mismatch repair (MMR) > MSH2-x mismatch repair heterodimer components > component MSH7 (2)

DNA damage response > mismatch repair (MMR) > MSH2-x mismatch repair heterodimer components > component MSH2 (2):
A03p40700, C03p49490

DNA damage response > mismatch repair (MMR) > MSH2-x mismatch repair heterodimer components > component MSH3 (2):
- A03p56070
- C07p54390

DNA damage response > mismatch repair (MMR) > MSH2-x mismatch repair heterodimer components > component MSH6 (2):
A03p31260, C03p38100

DNA damage response > mismatch repair (MMR) > MSH2-x mismatch repair heterodimer components > component MSH7 (2):
- A01p30870
- C01p39230
